Organism: Arthrobacter oryzae. Proteins placed by automatic annotation (unreviewed entries).

Other members. Genes: efp (D7003_07045, A0A3N0C3U8)

Pathway: polypeptide chain elongation (protein biosynthesis) in Arthrobacter oryzae.
